Osmoregulated periplasmic glucan (OPG) biosynthesis in Corallococcus aberystwythensis

Class: Glycan metabolism. Proteins placed by automatic annotation (unreviewed entries).

Other members. Genes: D7W81_40080 (A0A3A8P6L1)
